Protein translocation > chloroplast > thylakoid membrane SRP insertion system
Arabidopsis thaliana, MapMan bin assignment (MapMan store resource 532)

Identifier: 23.1.7
Parent bin: Protein translocation > chloroplast
Child terms with annotated genes: Protein translocation > chloroplast > thylakoid membrane SRP insertion system > TIC-to-SRP handover factor (LTD) (1); Protein translocation > chloroplast > thylakoid membrane SRP insertion system > stromal sorting factor (STIC2) (2); Protein translocation > chloroplast > thylakoid membrane SRP insertion system > SRP43-SRP54 transit complex (2); Protein translocation > chloroplast > thylakoid membrane SRP insertion system > SRP receptor protein (cpFtsY) (1); Protein translocation > chloroplast > thylakoid membrane SRP insertion system > membrane insertase (ALB3/ALB4) (2)

Protein translocation > chloroplast > thylakoid membrane SRP insertion system > TIC-to-SRP handover factor (LTD) (1):
GDC1

Protein translocation > chloroplast > thylakoid membrane SRP insertion system > stromal sorting factor (STIC2) (2):
AT2G24020, AT4G30620

Protein translocation > chloroplast > thylakoid membrane SRP insertion system > SRP43-SRP54 transit complex (2):
- CAO (chloroplast signal recognition particle component (CAO))
- CPSRP54 (chloroplast signal recognition particle 54 kDa subunit)

Protein translocation > chloroplast > thylakoid membrane SRP insertion system > SRP receptor protein (cpFtsY) (1):
CPFTSY

Protein translocation > chloroplast > thylakoid membrane SRP insertion system > membrane insertase (ALB3/ALB4) (2):
ALB3, ALB4
